Pathway: RNA polymerase - Breoghania sp. L-A4
KEGG pathway brn03020
Organism: Breoghania sp. L-A4 (Prokaryotes > Bacteria > Alphaproteobacteria > Breoghania)
Projected from a reference pathway through KEGG orthologs, so not all of it need apply to this organism.
Class: Genetic Information Processing > Transcription

Genes
rpoC (D1F64_14800): DNA-directed RNA polymerase subunit beta' [K03046; EC 2.7.7.6]
D1F64_09465: DNA-directed RNA polymerase subunit omega [K03060; EC 2.7.7.6]
